Pathway: Pyrimidine metabolism - Kosakonia oryzae
KEGG pathway kor00240
Organism: Kosakonia oryzae (Prokaryotes > Bacteria > Enterobacteria > Kosakonia)
The steps and any description are KEGG's general ones. This genome's genes are matched to them by orthology.
Class: Metabolism > Nucleotide metabolism

## Pyrimidine degradation, uracil => beta-alanine, thymine => 3-aminoisobutanoate (module M00046, complete in this genome)
(1) Uracil <=> 5,6-Dihydrouracil. 5,6-Dihydrouracil + NAD+ <=> Uracil + NADH + H+ (R00977, EC 1.3.1.1). Catalysed by dihydropyrimidine dehydrogenase (NAD+) subunit PreT: AWR26_18465; dihydropyrimidine dehydrogenase (NAD+) subunit PreA: preA (AWR26_18470).
(2) 5,6-Dihydrouracil <=> 3-Ureidopropionate. 5,6-Dihydrouracil + H2O <=> 3-Ureidopropionate (R02269, EC 3.5.2.2). Catalysed by dihydropyrimidinase: hydA (AWR26_18475).
(3) 3-Ureidopropionate => beta-Alanine. 3-Ureidopropionate + H2O <=> beta-Alanine + CO2 + Ammonia (R00905, EC 3.5.1.6). Catalysed by beta-ureidopropionase / N-carbamoyl-L-amino-acid hydrolase: AWR26_07360, AWR26_18480.
(4) New starting compound: Thymine <=> (R)-5,6-Dihydrothymine. (R)-5,6-Dihydrothymine + NAD+ <=> Thymine + NADH + H+ (R11026, EC 1.3.1.1). Catalysed by dihydropyrimidine dehydrogenase (NAD+) subunit PreT: AWR26_18465; dihydropyrimidine dehydrogenase (NAD+) subunit PreA: preA.
(5) (R)-5,6-Dihydrothymine <=> (R)-3-Ureidoisobutyrate. (R)-5,6-Dihydrothymine + H2O <=> (R)-3-Ureidoisobutyrate (R03055, EC 3.5.2.2). Catalysed by dihydropyrimidinase: hydA.
(6) (R)-3-Ureidoisobutyrate => (R)-3-Amino-2-methylpropanoate. (R)-3-Ureidoisobutyrate + H2O <=> (R)-3-Amino-2-methylpropanoate + CO2 + Ammonia (R04666, EC 3.5.1.6). Catalysed by beta-ureidopropionase / N-carbamoyl-L-amino-acid hydrolase: AWR26_07360, AWR26_18480.

## De novo pyrimidine biosynthesis, glutamine (+ PRPP) => UMP (module M00051, complete in this genome)
(1) L-Glutamine => Carbamoyl phosphate. 2 ATP + L-Glutamine + HCO3- + H2O <=> 2 ADP + Orthophosphate + L-Glutamate + Carbamoyl phosphate (R00575, EC 6.3.5.5). Catalysed by carbamoyl-phosphate synthase large subunit: carB (AWR26_21270); carbamoyl-phosphate synthase small subunit: carA (AWR26_21275).
(2) Carbamoyl phosphate => N-Carbamoyl-L-aspartate. Carbamoyl phosphate + L-Aspartate <=> Orthophosphate + N-Carbamoyl-L-aspartate (R01397, EC 2.1.3.2). Catalysed by aspartate carbamoyltransferase catalytic subunit: pyrB (AWR26_22440); aspartate carbamoyltransferase regulatory subunit: pyrI (AWR26_22445).
(3) N-Carbamoyl-L-aspartate <=> (S)-Dihydroorotate. (S)-Dihydroorotate + H2O <=> N-Carbamoyl-L-aspartate (R01993, EC 3.5.2.3). Catalysed by dihydroorotase: pyrC (AWR26_15640), AWR26_22525.
(4) (S)-Dihydroorotate <=> Orotate. (S)-Dihydroorotate + Quinone <=> Orotate + Hydroquinone (R01868, EC 1.3.5.2). Catalysed by dihydroorotate dehydrogenase: pyrD (AWR26_16295).
(5) Orotate + 5-Phospho-alpha-D-ribose 1-diphosphate <=> Orotidine 5'-phosphate. Orotidine 5'-phosphate + Diphosphate <=> Orotate + 5-Phospho-alpha-D-ribose 1-diphosphate (R01870, EC 2.4.2.10). Catalysed by orotate phosphoribosyltransferase: pyrE (AWR26_00465).
(6) Orotidine 5'-phosphate => UMP. Orotidine 5'-phosphate <=> UMP + CO2 (R00965, EC 4.1.1.23). Catalysed by orotidine-5'-phosphate decarboxylase: pyrF (AWR26_11900).

## Pyrimidine deoxyribonucleotide biosynthesis, UDP => dTTP (module M00938, complete in this genome)
(1) UDP => dUDP. dUDP + Thioredoxin disulfide + H2O <=> Thioredoxin + UDP (R02018, EC 1.17.4.1). Catalysed by ribonucleoside-diphosphate reductase alpha chain: nrdE (AWR26_05670), nrdA (AWR26_08240); ribonucleoside-diphosphate reductase beta chain: nrdF (AWR26_05665), nrdB (AWR26_08235).
(2) dUDP <=> dUTP. ATP + dUDP <=> ADP + dUTP (R02331, EC 2.7.4.6). Catalysed by nucleoside-diphosphate kinase: ndk (AWR26_06795).
(3) dUTP => dUMP. dUTP + H2O <=> dUMP + Diphosphate (R02100, EC 3.6.1.23). Catalysed by dUTP diphosphatase: dut (AWR26_00475).
(4) dUMP => dTMP. dUMP + 5,10-Methylenetetrahydrofolate <=> Dihydrofolate + dTMP (R02101, EC 2.1.1.45). Catalysed by thymidylate synthase: thyA (AWR26_04620).
(5) dTMP => dTDP. ATP + dTMP <=> ADP + dTDP (R02094, EC 2.7.4.9). Catalysed by dTMP kinase: AWR26_15450.
(6) dTDP <=> dTTP. ATP + dTDP <=> ADP + dTTP (R02093, EC 2.7.4.6). Catalysed by nucleoside-diphosphate kinase: ndk.

## Pyrimidine ribonucleotide biosynthesis, UMP => UDP/UTP,CDP/CTP (module M00052, complete in this genome)
(1) UMP <=> UDP. ATP + UMP <=> ADP + UDP (R00158, EC 2.7.4.22). Catalysed by uridylate kinase: pyrH (AWR26_20665).
(2) UDP <=> UTP. ATP + UDP <=> ADP + UTP (R00156, EC 2.7.4.6). Catalysed by nucleoside-diphosphate kinase: ndk.
(3) UTP => CTP. ATP + UTP + Ammonia <=> ADP + Orthophosphate + CTP (R00571, EC 6.3.4.2). Catalysed by CTP synthase: pyrG (AWR26_20335). Alternatively: ATP + UTP + L-Glutamine + H2O <=> ADP + Orthophosphate + CTP + L-Glutamate (R00573, EC 6.3.4.2). Catalysed by CTP synthase: pyrG.
(4) CTP <=> CDP. ATP + CDP <=> ADP + CTP (R00570, EC 2.7.4.6). Catalysed by nucleoside-diphosphate kinase: ndk.

## Deoxyribonucleotide biosynthesis, ADP/GDP/CDP/UDP => dATP/dGTP/dCTP/dUTP (module M00053, complete in this genome)
(1) ADP => dADP. dADP + Thioredoxin disulfide + H2O <=> Thioredoxin + ADP (R02017, EC 1.17.4.1). Catalysed by ribonucleoside-diphosphate reductase alpha chain: nrdE, nrdA; ribonucleoside-diphosphate reductase beta chain: nrdF, nrdB.
(2) dADP => dATP. ATP + dADP <=> ADP + dATP (R01137, EC 2.7.4.6). Catalysed by nucleoside-diphosphate kinase: ndk.
(3) New starting compound: GDP => dGDP. dGDP + Thioredoxin disulfide + H2O <=> GDP + Thioredoxin (R02019, EC 1.17.4.1). Catalysed by ribonucleoside-diphosphate reductase alpha chain: nrdE, nrdA; ribonucleoside-diphosphate reductase beta chain: nrdF, nrdB.
(4) dGDP => dGTP. ATP + dGDP <=> ADP + dGTP (R01857, EC 2.7.4.6). Catalysed by nucleoside-diphosphate kinase: ndk.
(5) New starting compound: CDP => dCDP. dCDP + Thioredoxin disulfide + H2O <=> Thioredoxin + CDP (R02024, EC 1.17.4.1). Catalysed by ribonucleoside-diphosphate reductase alpha chain: nrdE, nrdA; ribonucleoside-diphosphate reductase beta chain: nrdF, nrdB.
(6) dCDP <=> dCTP. ATP + dCDP <=> ADP + dCTP (R02326, EC 2.7.4.6). Catalysed by nucleoside-diphosphate kinase: ndk.
(7) New starting compound: UDP => dUDP. Reaction R02018 (nrdE, nrdA, nrdF, nrdB), as in step 1 of module M00938.
(8) dUDP <=> dUTP. Reaction R02331 (ndk), as in step 2 of module M00938.

## Pyrimidine degradation, uracil => 3-hydroxypropanoate (module M00939, complete in this genome)
(1) Uracil => (Z)-3-Ureidoacrylate peracid. Uracil + Reduced FMN + Oxygen <=> (Z)-3-Ureidoacrylate peracid + FMN (R09936, EC 1.14.99.46). Catalysed by pyrimidine oxygenase: rutA (AWR26_15860); flavin reductase: rutF (AWR26_15885).
(2) (Z)-3-Ureidoacrylate peracid => (Z)-3-Peroxyaminoacrylate. (Z)-3-Ureidoacrylate peracid + H2O <=> (Z)-3-Peroxyaminoacrylate + Carbamate (R09947, EC 3.5.1.110). Catalysed by ureidoacrylate peracid hydrolase: rutB (AWR26_15865).
(3) (Z)-3-Peroxyaminoacrylate <=> Aminoacrylate (R09982). Catalysed by aminoacrylate peracid reductase: rutC (AWR26_15870).
(4) Aminoacrylate => 3-Oxopropanoate. Aminoacrylate + H2O <=> 3-Oxopropanoate + Ammonia (R09983, EC 3.5.1.-). Catalysed by aminoacrylate hydrolase: rutD (AWR26_15875).
(5) 3-Oxopropanoate => 3-Hydroxypropanoate. 3-Hydroxypropanoate + NADP+ <=> 3-Oxopropanoate + NADPH + H+ (R09289, EC 1.1.1.-). Catalysed by 3-hydroxypropanoate dehydrogenase: AWR26_15880; 3-hydroxy acid dehydrogenase / malonic semialdehyde reductase: ydfG (AWR26_13620).

## Further reactions
* Uracil => UMP. UMP + Diphosphate <=> Uracil + 5-Phospho-alpha-D-ribose 1-diphosphate (R00966, EC 2.4.2.9). Catalysed by uracil phosphoribosyltransferase: upp (AWR26_06940).
* UMP => Uridine. UMP + H2O <=> Uridine + Orthophosphate (R00963, EC 3.1.3.5, 3.1.3.-). Catalysed by 5'-nucleotidase: AWR26_17745; 5'/3'-nucleotidase: surE (AWR26_04780), surE (AWR26_08540); pyrimidine 5'-nucleotidase: yjjG (AWR26_21515); 5'-nucleotidase / UDP-sugar diphosphatase: AWR26_18960.
* Uridine => UMP. ATP + Uridine <=> ADP + UMP (R00964, EC 2.7.1.48). Catalysed by uridine kinase: udk (AWR26_08825).
* UMP => Uracil. UMP + H2O <=> Uracil + D-Ribose 5-phosphate (R12955, EC 3.2.2.10). Catalysed by pyrimidine/purine-5'-nucleotide nucleosidase: AWR26_20405.
* Uridine => UMP. UTP + Uridine <=> UDP + UMP (R00967). Catalysed by uridine kinase: udk.
* Uridine => UMP. GTP + Uridine <=> GDP + UMP (R00968, EC 2.7.1.48). Catalysed by uridine kinase: udk.
* Uridine => UMP. ITP + Uridine <=> IDP + UMP (R00970). Catalysed by uridine kinase: udk.
* Uridine => Uracil. Uridine + H2O <=> Uracil + D-Ribose (R01080, EC 3.2.2.3, 3.2.2.8). Catalysed by non-specific riboncleoside hydrolase: rihC (AWR26_21285).
* Uridine <=> Uracil. Uridine + Orthophosphate <=> Uracil + alpha-D-Ribose 1-phosphate (R01876, EC 2.4.2.2, 2.4.2.3). Catalysed by uridine phosphorylase: udp (AWR26_24020); purine/pyrimidine-nucleoside phosphorylase: ppnP (AWR26_19590).
* Uridine => UMP. dGTP + Uridine <=> dGDP + UMP (R01880). Catalysed by uridine kinase: udk.
* Uridine => UMP. dTTP + Uridine <=> dTDP + UMP (R02097). Catalysed by uridine kinase: udk.
* Uridine => UMP. dCTP + Uridine <=> dCDP + UMP (R02327). Catalysed by uridine kinase: udk.
* Uridine => UMP. dUTP + Uridine <=> dUDP + UMP (R02332). Catalysed by uridine kinase: udk.
* dUMP => dUDP. ATP + dUMP <=> ADP + dUDP (R02098, EC 2.7.4.9). Catalysed by dTMP kinase: AWR26_15450.
* dUMP => Deoxyuridine. dUMP + H2O <=> Deoxyuridine + Orthophosphate (R02102, EC 3.1.3.5, 3.1.3.89, 3.1.3.-). Catalysed by 5'-nucleotidase: AWR26_17745; 5'/3'-nucleotidase: surE; 5'-deoxynucleotidase: yfbR (AWR26_08060); pyrimidine 5'-nucleotidase: yjjG; 5'-nucleotidase / UDP-sugar diphosphatase: AWR26_18960.
* Deoxyuridine => dUMP. ATP + Deoxyuridine <=> ADP + dUMP (R02099, EC 2.7.1.21). Catalysed by thymidine kinase: tdk (AWR26_11700).
* Deoxyuridine <=> Uracil. Deoxyuridine + Orthophosphate <=> Uracil + 2-Deoxy-D-ribose 1-phosphate (R02484, EC 2.4.2.3, 2.4.2.4). Catalysed by uridine phosphorylase: udp; thymidine phosphorylase: deoA (AWR26_21475).
* dTMP => Thymidine. dTMP + H2O <=> Thymidine + Orthophosphate (R01569, EC 3.1.3.5, 3.1.3.89, 3.1.3.-). Catalysed by 5'-nucleotidase: AWR26_17745; 5'/3'-nucleotidase: surE; 5'-deoxynucleotidase: yfbR; pyrimidine 5'-nucleotidase: yjjG; 5'-nucleotidase / UDP-sugar diphosphatase: AWR26_18960.
* Thymidine => dTMP. ATP + Thymidine <=> ADP + dTMP (R01567, EC 2.7.1.21). Catalysed by thymidine kinase: tdk.
* dTMP => Thymine. dTMP + H2O <=> Thymine + 2-Deoxy-D-ribose 1-phosphate (R12956, EC 3.2.2.10). Catalysed by pyrimidine/purine-5'-nucleotide nucleosidase: AWR26_20405.
* Thymidine <=> Thymine + 2-Deoxy-D-ribose 1-phosphate. Thymidine + Orthophosphate <=> Thymine + 2-Deoxy-D-ribose 1-phosphate (R01570, EC 2.4.2.2, 2.4.2.4). Catalysed by thymidine phosphorylase: deoA; purine/pyrimidine-nucleoside phosphorylase: ppnP.
* dTTP => dTMP. dTTP + H2O <=> dTMP + Diphosphate (R11323, EC 3.6.1.9, 3.6.1.-). Catalysed by nucleoside triphosphate diphosphatase: mazG (AWR26_20340); nucleoside triphosphate pyrophosphatase: maf (AWR26_02400).
* Ureidoacrylate => Aminoacrylate + Carbamate. Ureidoacrylate + H2O <=> Aminoacrylate + Carbamate (R09980, EC 3.5.1.110). Catalysed by ureidoacrylate peracid hydrolase: rutB.
* UTP => UMP. UTP + H2O <=> UMP + Diphosphate (R00662, EC 3.6.1.9, 3.6.1.-). Catalysed by nucleoside triphosphate diphosphatase: mazG; nucleoside triphosphate pyrophosphatase: maf; UTP pyrophosphatase: AWR26_03060.
* UTP => dUTP. UTP + Formate <=> dUTP + CO2 + H2O (R11635, EC 1.1.98.6). Catalysed by ribonucleoside-triphosphate reductase (formate): nrdD (AWR26_22475).
* CTP => CMP. CTP + H2O <=> CMP + Diphosphate (R00515, EC 3.6.1.65, 3.6.1.9, 3.6.1.-). Catalysed by nucleoside triphosphate diphosphatase: mazG; nucleoside triphosphate pyrophosphatase: maf; (d)CTP diphosphatase: AWR26_14900.
* CMP => Cytosine. CMP + H2O <=> Cytosine + D-Ribose 5-phosphate (R00510, EC 3.2.2.10). Catalysed by pyrimidine/purine-5'-nucleotide nucleosidase: AWR26_20405.
* Cytosine => Uracil. Cytosine + H2O <=> Uracil + Ammonia (R00974, EC 3.5.4.1). Catalysed by cytosine/creatinine deaminase: AWR26_01860, codA (AWR26_07790).
* Cytosine <=> Cytidine. Cytidine + Orthophosphate <=> Cytosine + alpha-D-Ribose 1-phosphate (R02296, EC 2.4.2.2). Catalysed by purine/pyrimidine-nucleoside phosphorylase: ppnP.
* Cytidine => CMP. ATP + Cytidine <=> ADP + CMP (R00513, EC 2.7.1.48). Catalysed by uridine kinase: udk.
* CMP => Cytidine. CMP + H2O <=> Cytidine + Orthophosphate (R00511, EC 3.1.3.5, 3.1.3.-). Catalysed by 5'-nucleotidase: AWR26_17745; 5'/3'-nucleotidase: surE; pyrimidine 5'-nucleotidase: yjjG; 5'-nucleotidase / UDP-sugar diphosphatase: AWR26_18960.
* Cytidine => CMP. UTP + Cytidine <=> UDP + CMP (R00516). Catalysed by uridine kinase: udk.
* CMP <=> CDP. ATP + CMP <=> ADP + CDP (R00512, EC 2.7.4.25). Catalysed by CMP/dCMP kinase: cmk (AWR26_16435).
* dCTP => dCMP. dCTP + H2O <=> dCMP + Diphosphate (R01668, EC 3.6.1.65). Catalysed by (d)CTP diphosphatase: AWR26_14900.
* dCMP => Deoxycytidine. dCMP + H2O <=> Deoxycytidine + Orthophosphate (R01664, EC 3.1.3.5, 3.1.3.89, 3.1.3.-). Catalysed by 5'-nucleotidase: AWR26_17745; 5'/3'-nucleotidase: surE; 5'-deoxynucleotidase: yfbR; pyrimidine 5'-nucleotidase: yjjG; 5'-nucleotidase / UDP-sugar diphosphatase: AWR26_18960.
* dCMP <=> dCDP. ATP + dCMP <=> ADP + dCDP (R01665, EC 2.7.4.25). Catalysed by CMP/dCMP kinase: cmk.
* 2'-Deoxy-5-hydroxymethylcytidine-5'-diphosphate => 2'-Deoxy-5-hydroxymethylcytidine-5'-triphosphate. 2'-Deoxy-5-hydroxymethylcytidine-5'-diphosphate + ATP <=> 2'-Deoxy-5-hydroxymethylcytidine-5'-triphosphate + ADP (R00139, EC 2.7.4.6). Catalysed by nucleoside-diphosphate kinase: ndk.
* Deoxycytidine => Deoxyuridine. Deoxycytidine + H2O <=> Deoxyuridine + Ammonia (R02485, EC 3.5.4.5). Catalysed by cytidine deaminase: cdd (AWR26_08515).
* dCTP => dUTP. dCTP + H2O <=> dUTP + Ammonia (R02325, EC 3.5.4.13). Catalysed by dCTP deaminase: dcd (AWR26_08830).
* Cytidine => CMP. GTP + Cytidine <=> GDP + CMP (R00517, EC 2.7.1.48). Catalysed by uridine kinase: udk.
* Cytidine => CMP. dATP + Cytidine <=> dADP + CMP (R01548). Catalysed by uridine kinase: udk.
* Cytidine => Uridine. Cytidine + H2O <=> Uridine + Ammonia (R01878, EC 3.5.4.5). Catalysed by cytidine deaminase: cdd.
* Cytidine => CMP. dGTP + Cytidine <=> dGDP + CMP (R02091). Catalysed by uridine kinase: udk.
* Cytidine => Cytosine. Cytidine + H2O <=> Cytosine + D-Ribose (R02137, EC 3.2.2.8). Catalysed by non-specific riboncleoside hydrolase: rihC.
* Cytidine => CMP. dCTP + Cytidine <=> dCDP + CMP (R02371). Catalysed by uridine kinase: udk.
* Cytidine => CMP. dUTP + Cytidine <=> dUDP + CMP (R02372). Catalysed by uridine kinase: udk.
* CTP => dCTP. CTP + Formate <=> dCTP + CO2 + H2O (R11636, EC 1.1.98.6). Catalysed by ribonucleoside-triphosphate reductase (formate): nrdD.
* 5-Methylcytosine => Thymine. 5-Methylcytosine + H2O <=> Thymine + Ammonia (R01411, EC 3.5.4.1). Catalysed by cytosine/creatinine deaminase: AWR26_01860, codA.
* 2',3'-Cyclic UMP => 3'-UMP. 2',3'-Cyclic UMP + H2O <=> 3'-UMP (R03538, EC 3.1.4.16). Catalysed by 2',3'-cyclic-nucleotide 2'-phosphodiesterase / 3'-nucleotidase: AWR26_22695.
* 3'-UMP => Uridine. 3'-UMP + H2O <=> Uridine + Orthophosphate (R01877, EC 3.1.3.6). Catalysed by 2',3'-cyclic-nucleotide 2'-phosphodiesterase / 3'-nucleotidase: AWR26_22695; 5'/3'-nucleotidase: surE.
* 2',3'-Cyclic CMP => 3'-CMP. 2',3'-Cyclic CMP + H2O <=> 3'-CMP (R03929, EC 3.1.4.16). Catalysed by 2',3'-cyclic-nucleotide 2'-phosphodiesterase / 3'-nucleotidase: AWR26_22695.
* 3'-CMP => Cytidine. 3'-CMP + H2O <=> Cytidine + Orthophosphate (R02370, EC 3.1.3.6). Catalysed by 2',3'-cyclic-nucleotide 2'-phosphodiesterase / 3'-nucleotidase: AWR26_22695; 5'/3'-nucleotidase: surE.

## Compounds on the reference map, across all species
UDP; DNA; RNA; CMP; CTP; L-Glutamine; UTP; Urea; beta-Alanine; UMP; Uracil; CDP; 5-Phospho-alpha-D-ribose 1-diphosphate; Carbamoyl phosphate; Thymine; Thymidine; 3-Oxopropanoate; dCMP; Orotate; Uridine; (S)-Dihydroorotate; dTDP; dTMP; dUMP; Cytosine; Malonate; 5,6-Dihydrouracil; N-Carbamoyl-L-aspartate; dCTP; dTTP; dUTP; Cytidine; Deoxyuridine; 2-Deoxy-D-ribose 1-phosphate; dCDP; Barbiturate; Deoxycytidine; 3',5'-Cyclic CMP; 3-Hydroxypropanoate; Orotidine 5'-phosphate; Pseudouridine 5'-phosphate; (R)-3-Amino-2-methylpropanoate; dUDP; 3'-UMP; Carbamate; Pseudouridine; Methylmalonate; 2',3'-Cyclic CMP; 2',3'-Cyclic UMP; 5-Methylcytosine; 3-Ureidopropionate; 5-Hydroxymethyldeoxycytidylate; 5-Methylbarbiturate; 3'-CMP; P1,P4-Bis(5'-uridyl) tetraphosphate; 2'-Deoxy-5-hydroxymethylcytidine-5'-diphosphate; 2'-Deoxy-5-hydroxymethylcytidine-5'-triphosphate; 3-Oxo-3-ureidopropanoate; (Z)-3-Ureidoacrylate peracid; (Z)-3-Peroxyaminoacrylate; Aminoacrylate; Ureidoacrylate; 3-Oxo-3-ureidoisobutyrate; (R)-5,6-Dihydrothymine; (R)-3-Ureidoisobutyrate; 3',5'-Cyclic UMP

## Modules complete in this genome
* Pyrimidine degradation, uracil => beta-alanine, thymine => 3-aminoisobutanoate (M00046)
* De novo pyrimidine biosynthesis, glutamine (+ PRPP) => UMP (M00051)
* Pyrimidine ribonucleotide biosynthesis, UMP => UDP/UTP,CDP/CTP (M00052)
* Deoxyribonucleotide biosynthesis, ADP/GDP/CDP/UDP => dATP/dGTP/dCTP/dUTP (M00053)
* Pyrimidine deoxyribonucleotide biosynthesis, UDP => dTTP (M00938)
* Pyrimidine degradation, uracil => 3-hydroxypropanoate (M00939)

## Related pathways
* Pentose phosphate pathway; Arginine biosynthesis; Alanine, aspartate and glutamate metabolism; Valine, leucine and isoleucine degradation; beta-Alanine metabolism
